Organism: Eragrostis tef

Inferred computationally, by protein orthology, from the curated rice pathway; names of forms and residue numbers follow that pathway's proteins.

Steps in order:

Step 1: glutathione peroxidase
Equation: H2O2 + 2 GSH → GSSG + 2 H2O
Location: cytosol
Enzyme or catalyst: Glutathione peroxidase., glutathione peroxidase activity (EC 1.11.1.9)
Where:
  GSH = glutathionate(1-)
  GSSG = glutathione disulfide(2-)
  Glutathione peroxidase. = any of Homologues of glutathione peroxidase domain containing protein (LOC_OS03G24380.1), Homologues of glutathione peroxidase (LOC_OS06G08670.1), Homologues of glutathione peroxidase domain containing protein (LOC_OS04G46960.1), Homologues of glutathione peroxidase (LOC_OS02G44500.1), Homologues of glutathione peroxidase (LOC_OS11G18170.1)
  Homologues of glutathione peroxidase domain containing protein (LOC_OS03G24380.1) = any of Et_4B_036835, Et_4A_032650
  Homologues of glutathione peroxidase (LOC_OS06G08670.1) = any of Et_2A_017574, Et_2B_021595
  Homologues of glutathione peroxidase domain containing protein (LOC_OS04G46960.1) = any of Et_7B_055004, Et_7A_052358
  Homologues of glutathione peroxidase (LOC_OS02G44500.1) = any of Et_1A_008390, Et_1B_013225
  Homologues of glutathione peroxidase (LOC_OS11G18170.1) = any of Et_6A_047695, Et_6B_049615
Followed by: step 2

Step 2: Glutathione-disulfide reductase
Equation: GSSG + NADPH + H+ → 2 GSH + NADP+
Location: cytosol
Enzyme or catalyst: Glutathione-disulfide reductase., glutathione-disulfide reductase (NADPH) activity (EC 1.8.1.7)
Where:
  Glutathione-disulfide reductase. = any of Homologues of glutathione-disulfide reductase (LOC_OS02G56850.1), Homologues of glutathione-disulfide reductase (LOC_OS03G06740.1)
  Homologues of glutathione-disulfide reductase (LOC_OS02G56850.1) = any of Et_1B_013390, Et_1A_008593
  Homologues of glutathione-disulfide reductase (LOC_OS03G06740.1) = any of Et_4A_034221, Et_4B_038298
Followed by: step 1

Genes (14): Et_1A_008390, Et_1A_008593, Et_1B_013225, Et_1B_013390, Et_2A_017574, Et_2B_021595, Et_4A_032650, Et_4A_034221, Et_4B_036835, Et_4B_038298, Et_6A_047695, Et_6B_049615, Et_7A_052358, Et_7B_055004

Pathway: Glutathione redox reactions I
Plant Reactome R-ETE-1119437

Parent pathway: Cofactor biosyntheses